AGORA2 Prevotella shahii JCM 12083: Fatty acid synthesis
Organism: Prevotella shahii JCM 12083
106 reactions and 14 genes.
Reactions are grouped by the subsystem they have in other AGORA2 strains.

1. 3-oxoacyl-[acyl-carrier-protein] synthase (n-C12:1), EC 2.3.1.41
   cis-dec-3-enoyl-[acyl-carrier protein] (n-C10:1) + H+ + Malonyl-[acyl-carrier protein] -> 3-oxo-cis-dodec-5-enoyl-[acyl-carrier protein] + acyl carrier protein + CO2  (cytoplasm)

2. acyl-[acyl-carrier-protein] synthetase  (n-C12:0), EC 6.2.1.20
   acyl carrier protein + ATP + laurate -> AMP + Dodecanoyl-ACP (n-C12:0ACP) + Diphosphate  (cytoplasm)

3. 3-oxoacyl-[acyl-carrier-protein] synthase (n-C14:0), EC 2.3.1.41
   Dodecanoyl-ACP (n-C12:0ACP) + H+ + Malonyl-[acyl-carrier protein] -> 3-Oxotetradecanoyl-[acyl-carrier protein] + acyl carrier protein + CO2  (cytoplasm)
   Genes: (g.242275.CDS.3376 and (g.242275.CDS.2663 or g.242275.CDS.1830 or g.242275.CDS.1695)) or g.242275.CDS.1389

4. 3-oxoacyl-[acyl-carrier-protein] reductase (n-C14:0), EC 1.1.1.100
   3-Oxotetradecanoyl-[acyl-carrier protein] + H+ + NADPH <-> (R)-3-Hydroxytetradecanoyl-[acyl-carrier protein] + NADP+  (cytoplasm)
   Genes: g.242275.CDS.1312 or g.242275.CDS.3065

5. 3-oxoacyl-[acyl-carrier-protein] synthase (n-C14:1), EC 2.3.1.41
   cis-dodec-5-enoyl-[acyl-carrier protein] (n-C12:1) + H+ + Malonyl-[acyl-carrier protein] -> 3-oxo-cis-myristol-7-eoyl-[acyl-carrier protein] + acyl carrier protein + CO2  (cytoplasm)

6. 3-oxoacyl-[acyl-carrier-protein] synthase (n-C16:1), EC 2.3.1.41
   H+ + Malonyl-[acyl-carrier protein] + cis-tetradec-7-enoyl-[acyl-carrier protein] (n-C14:1) -> 3-oxo-cis-palm-9-eoyl-[acyl-carrier protein] + acyl carrier protein + CO2  (cytoplasm)

7. 3-oxoacyl-[acyl-carrier-protein] synthase (n-C18:1), EC 2.3.1.41
   H+ + cis-hexadec-9-enoyl-[acyl-carrier protein] (n-C16:1) + Malonyl-[acyl-carrier protein] -> 3-oxo-cis-vacc-11-enoyl-[acyl-carrier protein] + acyl carrier protein + CO2  (cytoplasm)

8. 2-methylpropionyl-ACPmalonyl-[acyl-carrier-protein] C-acyltransferase (decarboxylating), EC 2.3.1.41
   2-methylpropionyl-ACP,isobutyryl-ACP + H+ + Malonyl-[acyl-carrier protein] -> 4-methyl-3-oxo-pentanoyl-ACP + acyl carrier protein + CO2  (cytoplasm)
   Genes: (g.242275.CDS.1695 or g.242275.CDS.2663 or g.242275.CDS.1830) and g.242275.CDS.3376

9. 4-methyl-3-oxo-pentanoyl-ACPNADP+ oxidoreductase, EC 1.1.1.100
   4-methyl-3-oxo-pentanoyl-ACP + H+ + NADPH <-> 4-methyl-3-hydroxy-pentanoyl-ACP + NADP+  (cytoplasm)
   Genes: g.242275.CDS.1312 or g.242275.CDS.3065

10. 3-methylbutanoyl-ACPmalonyl-[acyl-carrier-protein] C-acyltransferase (decarboxylating), EC 2.3.1.41
   3-methylbutanoyl-ACP,isovaleryl-ACP + H+ + Malonyl-[acyl-carrier protein] -> 5-methyl-3-oxo-hexanoyl-ACP + acyl carrier protein + CO2  (cytoplasm)
   Genes: g.242275.CDS.3376 and (g.242275.CDS.1695 or g.242275.CDS.1830 or g.242275.CDS.2663)

11. 5-methyl-3-oxo-hexanoyl-ACPNADP+ oxidoreductase, EC 1.1.1.100
   5-methyl-3-oxo-hexanoyl-ACP + H+ + NADPH <-> 5-methyl-3-hydroxy-hexanoyl-ACP + NADP+  (cytoplasm)
   Genes: g.242275.CDS.3065 or g.242275.CDS.1312

12. 5-methyl-3-hydroxy-hexanoyl-ACP hydro-lyase, EC 4.2.1.59
   5-methyl-3-hydroxy-hexanoyl-ACP -> 5-methyl-trans-hex-2-enoyl-ACP + H2O  (cytoplasm)

13. 5-methyl-trans-hex-2-enoyl-ACPNAD+ oxidoreductase (A-specific), EC 1.3.1.9
   5-methyl-trans-hex-2-enoyl-ACP + H+ + NADH -> 5-methyl-hexanoyl-ACP + NAD+  (cytoplasm)
   Genes: g.242275.CDS.3417 or g.242275.CDS.3319

14. 5-methyl-hexanoyl-ACPmalonyl-[acyl-carrier-protein] C-acyltransferase (decarboxylating), EC 2.3.1.41
   5-methyl-hexanoyl-ACP + H+ + Malonyl-[acyl-carrier protein] -> 7-methyl-3-oxo-octanoyl-ACP + acyl carrier protein + CO2  (cytoplasm)
   Genes: (g.242275.CDS.1695 or g.242275.CDS.1830 or g.242275.CDS.2663) and g.242275.CDS.3376

15. 7-methyl-3-oxo-octanoyl-ACPNADP+ oxidoreductase, EC 1.1.1.100
   7-methyl-3-oxo-octanoyl-ACP + H+ + NADPH <-> 7-methyl-3-hydroxy-octanoyl-ACP + NADP+  (cytoplasm)
   Genes: g.242275.CDS.3065 or g.242275.CDS.1312

16. 7-methyl-3-hydroxy-octanoyl-ACP hydro-lyase, EC 4.2.1.59
   7-methyl-3-hydroxy-octanoyl-ACP -> 7-methyl-trans-oct-2-enoyl-ACP + H2O  (cytoplasm)

17. 7-methyl-trans-oct-2-enoyl-ACPNAD+ oxidoreductase (A-specific), EC 1.3.1.9
   7-methyl-trans-oct-2-enoyl-ACP + H+ + NADH -> 7-methyl-octanoyl-ACP + NAD+  (cytoplasm)
   Genes: g.242275.CDS.3319 or g.242275.CDS.3417

18. 7-methyl-octanoyl-ACPmalonyl-[acyl-carrier-protein] C-acyltransferase (decarboxylating), EC 2.3.1.41
   7-methyl-octanoyl-ACP + H+ + Malonyl-[acyl-carrier protein] -> 9-methyl-3-oxo-decanoyl-ACP + acyl carrier protein + CO2  (cytoplasm)
   Genes: g.242275.CDS.3376 and (g.242275.CDS.1695 or g.242275.CDS.2663 or g.242275.CDS.1830)

19. 9-methyl-3-oxo-decanoyl-ACPNADP+ oxidoreductase, EC 1.1.1.100
   9-methyl-3-oxo-decanoyl-ACP + H+ + NADPH <-> 9-methyl-3-hydroxy-decanoyl-ACP + NADP+  (cytoplasm)
   Genes: g.242275.CDS.3065 or g.242275.CDS.1312

20. 9-methyl-3-hydroxy-decanoyl-ACP hydro-lyase, EC 4.2.1.59
   9-methyl-3-hydroxy-decanoyl-ACP -> 9-methyl-trans-dec-2-enoyl-ACP + H2O  (cytoplasm)

21. 9-methyl-trans-dec-2-enoyl-ACPNAD+ oxidoreductase (A-specific), EC 1.3.1.9
   9-methyl-trans-dec-2-enoyl-ACP + H+ + NADH -> 9-methyl-decanoyl-ACP + NAD+  (cytoplasm)
   Genes: g.242275.CDS.3319 or g.242275.CDS.3417

22. 9-methyl-decanoyl-ACPmalonyl-[acyl-carrier-protein] C-acyltransferase (decarboxylating), EC 2.3.1.41
   9-methyl-decanoyl-ACP + H+ + Malonyl-[acyl-carrier protein] -> 11-methyl-3-oxo-dodecanoyl-ACP + acyl carrier protein + CO2  (cytoplasm)
   Genes: (g.242275.CDS.2663 or g.242275.CDS.1830 or g.242275.CDS.1695) and g.242275.CDS.3376

23. 11-methyl-3-oxo-dodecanoyl-ACPNADP+ oxidoreductase, EC 1.1.1.100
   11-methyl-3-oxo-dodecanoyl-ACP + H+ + NADPH <-> 11-methyl-3-hydroxy-dodecanoyl-ACP + NADP+  (cytoplasm)
   Genes: g.242275.CDS.3065 or g.242275.CDS.1312

24. 11-methyl-3-hydroxy-dodecanoyl-ACP hydro-lyase, EC 4.2.1.59
   11-methyl-3-hydroxy-dodecanoyl-ACP -> 11-methyl-trans-dodec-2-enoyl-ACP + H2O  (cytoplasm)

25. 11-methyl-trans-dodec-2-enoyl-ACPNAD+ oxidoreductase (A-specific), EC 1.3.1.9
   11-methyl-trans-dodec-2-enoyl-ACP + H+ + NADH -> 11-methyl-dodecanoyl-ACP + NAD+  (cytoplasm)
   Genes: g.242275.CDS.3417 or g.242275.CDS.3319

26. 11-methyl-dodecanoyl-ACPmalonyl-[acyl-carrier-protein] C-acyltransferase (decarboxylating), EC 2.3.1.41
   11-methyl-dodecanoyl-ACP + H+ + Malonyl-[acyl-carrier protein] -> 13-methyl-3-oxo-tetra-decanoyl-ACP + acyl carrier protein + CO2  (cytoplasm)
   Genes: (g.242275.CDS.1695 or g.242275.CDS.2663 or g.242275.CDS.1830) and g.242275.CDS.3376

27. 13-methyl-3-oxo-tetra-decanoyl-ACPNADP+ oxidoreductase, EC 1.1.1.100
   13-methyl-3-oxo-tetra-decanoyl-ACP + H+ + NADPH <-> 13-methyl-3-hydroxy-tetra-decanoyl-ACP + NADP+  (cytoplasm)
   Genes: g.242275.CDS.3065 or g.242275.CDS.1312

28. 13-methyl-3-hydroxy-tetra-decanoyl-ACP hydro-lyase, EC 4.2.1.59
   13-methyl-3-hydroxy-tetra-decanoyl-ACP -> 13-methyl-trans-tetra-dec-2-enoyl-ACP + H2O  (cytoplasm)

29. 13-methyl-trans-tetra-dec-2-enoyl-ACPNAD+ oxidoreductase (A-specific), EC 1.3.1.9
   13-methyl-trans-tetra-dec-2-enoyl-ACP + H+ + NADH -> 13-methyl-tetra-decanoyl-ACP + NAD+  (cytoplasm)
   Genes: g.242275.CDS.3417 or g.242275.CDS.3319

30. 13-methyl-tetra-decanoyl-ACPmalonyl-[acyl-carrier-protein] C-acyltransferase (decarboxylating), EC 2.3.1.41
   13-methyl-tetra-decanoyl-ACP + H+ + Malonyl-[acyl-carrier protein] -> 15-methyl-3-oxo-hexa-decanoyl-ACP + acyl carrier protein + CO2  (cytoplasm)
   Genes: (g.242275.CDS.1830 or g.242275.CDS.2663 or g.242275.CDS.1695) and g.242275.CDS.3376

31. 15-methyl-3-oxo-hexa-decanoyl-ACPNADP+ oxidoreductase, EC 1.1.1.100
   15-methyl-3-oxo-hexa-decanoyl-ACP + H+ + NADPH <-> 15-methyl-3-hydroxy-hexa-decanoyl-ACP + NADP+  (cytoplasm)
   Genes: g.242275.CDS.1312 or g.242275.CDS.3065

32. 15-methyl-3-hydroxy-hexa-decanoyl-ACP hydro-lyase, EC 4.2.1.59
   15-methyl-3-hydroxy-hexa-decanoyl-ACP -> 15-methyl-trans-hexa-dec-2-enoyl-ACP + H2O  (cytoplasm)

33. 15-methyl-trans-hexa-dec-2-enoyl-ACPNAD+ oxidoreductase (A-specific), EC 1.3.1.9
   15-methyl-trans-hexa-dec-2-enoyl-ACP + H+ + NADH -> 15-methyl-hexa-decanoyl-ACP + NAD+  (cytoplasm)
   Genes: g.242275.CDS.3417 or g.242275.CDS.3319

34. 4-methyl-3-oxo-hexanoyl-ACPmalonyl-[acyl-carrier-protein] C-acyltransferase (decarboxylating), EC 2.3.1.41
   2-methylbutanoyl-ACP,2-methylbutyryl-ACP + H+ + Malonyl-[acyl-carrier protein] -> 4-methyl-3-oxo-hexanoyl-ACP + acyl carrier protein + CO2  (cytoplasm)
   Genes: (g.242275.CDS.2663 or g.242275.CDS.1830 or g.242275.CDS.1695) and g.242275.CDS.3376

35. 4-methyl-3-oxo-hexanoyl-ACPNADP+ oxidoreductase, EC 1.1.1.100
   4-methyl-3-oxo-hexanoyl-ACP + H+ + NADPH <-> 4-methyl-3-hydroxy-hexanoyl-ACP + NADP+  (cytoplasm)
   Genes: g.242275.CDS.3065 or g.242275.CDS.1312

36. 4-methyl-3-hydroxy-hexanoyl-ACP hydro-lyase, EC 4.2.1.59
   4-methyl-3-hydroxy-hexanoyl-ACP -> 4-methyl-trans-hex-2-enoyl-ACP + H2O  (cytoplasm)

37. 4-methyl-trans-hex-2-enoyl-ACPNAD+ oxidoreductase (A-specific), EC 1.3.1.9
   4-methyl-trans-hex-2-enoyl-ACP + H+ + NADH -> 4-methyl-hexanoyl-ACP + NAD+  (cytoplasm)
   Genes: g.242275.CDS.3417 or g.242275.CDS.3319

38. 4-methyl-hexanoyl-ACPmalonyl-[acyl-carrier-protein] C-acyltransferase (decarboxylating), EC 2.3.1.41
   4-methyl-hexanoyl-ACP + H+ + Malonyl-[acyl-carrier protein] -> 6-methyl-3-oxo-octanoyl-ACP + acyl carrier protein + CO2  (cytoplasm)
   Genes: (g.242275.CDS.1830 or g.242275.CDS.2663 or g.242275.CDS.1695) and g.242275.CDS.3376

39. 6-methyl-3-oxo-octanoyl-ACPNADP+ oxidoreductase, EC 1.1.1.100
   6-methyl-3-oxo-octanoyl-ACP + H+ + NADPH <-> 6-methyl-3-hydroxy-octanoyl-ACP + NADP+  (cytoplasm)
   Genes: g.242275.CDS.1312 or g.242275.CDS.3065

40. 6-methyl-3-hydroxy-octanoyl-ACP hydro-lyase, EC 4.2.1.59
   6-methyl-3-hydroxy-octanoyl-ACP -> 6-methyl-trans-oct-2-enoyl-ACP + H2O  (cytoplasm)

41. 6-methyl-trans-oct-2-enoyl-ACPNAD+ oxidoreductase (A-specific), EC 1.3.1.9
   6-methyl-trans-oct-2-enoyl-ACP + H+ + NADH -> 6-methyl-octanoyl-ACP + NAD+  (cytoplasm)
   Genes: g.242275.CDS.3417 or g.242275.CDS.3319

42. 6-methyl-octanoyl-ACPmalonyl-[acyl-carrier-protein] C-acyltransferase (decarboxylating), EC 2.3.1.41
   6-methyl-octanoyl-ACP + H+ + Malonyl-[acyl-carrier protein] -> 8-methyl-3-oxo-decanoyl-ACP + acyl carrier protein + CO2  (cytoplasm)
   Genes: (g.242275.CDS.1695 or g.242275.CDS.2663 or g.242275.CDS.1830) and g.242275.CDS.3376

43. 8-methyl-3-oxo-decanoyl-ACPNADP+ oxidoreductase, EC 1.1.1.100
   8-methyl-3-oxo-decanoyl-ACP + H+ + NADPH <-> 8-methyl-3-hydroxy-decanoyl-ACP + NADP+  (cytoplasm)
   Genes: g.242275.CDS.1312 or g.242275.CDS.3065

44. 8-methyl-3-hydroxy-decanoyl-ACP hydro-lyase, EC 4.2.1.59
   8-methyl-3-hydroxy-decanoyl-ACP -> 8-methyl-trans-dec-2-enoyl-ACP + H2O  (cytoplasm)

45. 8-methyl-trans-dec-2-enoyl-ACPNAD+ oxidoreductase (A-specific), EC 1.3.1.9
   8-methyl-trans-dec-2-enoyl-ACP + H+ + NADH -> 8-methyl-decanoyl-ACP + NAD+  (cytoplasm)
   Genes: g.242275.CDS.3417 or g.242275.CDS.3319

46. 8-methyl-decanoyl-ACPmalonyl-[acyl-carrier-protein] C-acyltransferase (decarboxylating), EC 2.3.1.41
   8-methyl-decanoyl-ACP + H+ + Malonyl-[acyl-carrier protein] -> 10-methyl-3-oxo-dodecanoyl-ACP + acyl carrier protein + CO2  (cytoplasm)
   Genes: (g.242275.CDS.1830 or g.242275.CDS.2663 or g.242275.CDS.1695) and g.242275.CDS.3376

47. 10-methyl-3-oxo-dodecanoyl-ACPNADP+ oxidoreductase, EC 1.1.1.100
   10-methyl-3-oxo-dodecanoyl-ACP + H+ + NADPH <-> 10-methyl-3-hydroxy-dodecanoyl-ACP + NADP+  (cytoplasm)
   Genes: g.242275.CDS.1312 or g.242275.CDS.3065

48. 10-methyl-3-hydroxy-dodecanoyl-ACP hydro-lyase, EC 4.2.1.59
   10-methyl-3-hydroxy-dodecanoyl-ACP -> 10-methyl-trans-dodec-2-enoyl-ACP + H2O  (cytoplasm)

49. 10-methyl-trans-dodec-2-enoyl-ACPNAD+ oxidoreductase (A-specific), EC 1.3.1.9
   10-methyl-trans-dodec-2-enoyl-ACP + H+ + NADH -> 10-methyl-dodecanoyl-ACP + NAD+  (cytoplasm)
   Genes: g.242275.CDS.3417 or g.242275.CDS.3319

50. 10-methyl-dodecanoyl-ACPmalonyl-[acyl-carrier-protein] C-acyltransferase (decarboxylating), EC 2.3.1.41
   10-methyl-dodecanoyl-ACP + H+ + Malonyl-[acyl-carrier protein] -> 12-methyl-3-oxo-tetra-decanoyl-ACP + acyl carrier protein + CO2  (cytoplasm)
   Genes: (g.242275.CDS.2663 or g.242275.CDS.1830 or g.242275.CDS.1695) and g.242275.CDS.3376

51. 12-methyl-3-oxo-tetra-decanoyl-ACPNADP+ oxidoreductase, EC 1.1.1.100
   12-methyl-3-oxo-tetra-decanoyl-ACP + H+ + NADPH <-> 12-methyl-3-hydroxy-tetra-decanoyl-ACP + NADP+  (cytoplasm)
   Genes: g.242275.CDS.3065 or g.242275.CDS.1312

52. 12-methyl-3-hydroxy-tetra-decanoyl-ACP hydro-lyase, EC 4.2.1.59
   12-methyl-3-hydroxy-tetra-decanoyl-ACP -> 12-methyl-trans-tetra-dec-2-enoyl-ACP + H2O  (cytoplasm)

53. 12-methyl-trans-tetra-dec-2-enoyl-ACPNAD+ oxidoreductase (A-specific), EC 1.3.1.9
   12-methyl-trans-tetra-dec-2-enoyl-ACP + H+ + NADH -> 12-methyl-tetra-decanoyl-ACP + NAD+  (cytoplasm)
   Genes: g.242275.CDS.3417 or g.242275.CDS.3319

54. 12-methyl-tetra-decanoyl-ACPmalonyl-[acyl-carrier-protein] C-acyltransferase (decarboxylating), EC 2.3.1.41
   12-methyl-tetra-decanoyl-ACP + H+ + Malonyl-[acyl-carrier protein] -> 14-methyl-3-oxo-hexa-decanoyl-ACP + acyl carrier protein + CO2  (cytoplasm)
   Genes: g.242275.CDS.3376 and (g.242275.CDS.1695 or g.242275.CDS.1830 or g.242275.CDS.2663)

55. 14-methyl-3-oxo-hexa-decanoyl-ACPNADP+ oxidoreductase, EC 1.1.1.100
   14-methyl-3-oxo-hexa-decanoyl-ACP + H+ + NADPH <-> 14-methyl-3-hydroxy-hexa-decanoyl-ACP + NADP+  (cytoplasm)
   Genes: g.242275.CDS.3065 or g.242275.CDS.1312

56. 14-methyl-3-hydroxy-hexa-decanoyl-ACP hydro-lyase, EC 4.2.1.59
   14-methyl-3-hydroxy-hexa-decanoyl-ACP -> 14-methyl-trans-hexa-dec-2-enoyl-ACP + H2O  (cytoplasm)

57. 14-methyl-trans-hexa-dec-2-enoyl-ACPNAD+ oxidoreductase (A-specific), EC 1.3.1.9
   14-methyl-trans-hexa-dec-2-enoyl-ACP + H+ + NADH -> 14-methyl-hexa-decanoyl-ACP + NAD+  (cytoplasm)
   Genes: g.242275.CDS.3319 or g.242275.CDS.3417

58. enoyl-[acyl-carrier-protein] reductase (NADH) (n-C10:0), EC 1.3.1.9
   H+ + NADH + trans-Dec-2-enoyl-[acyl-carrier protein] -> Decanoyl-ACP (n-C10:0ACP) + NAD+  (cytoplasm)
   Genes: g.242275.CDS.3417 or g.242275.CDS.3319

59. 3-oxoacyl-[acyl-carrier-protein] synthase (n-C12:0), EC 2.3.1.41
   Decanoyl-ACP (n-C10:0ACP) + H+ + Malonyl-[acyl-carrier protein] -> 3-Oxododecanoyl-[acyl-carrier protein] + acyl carrier protein + CO2  (cytoplasm)
   Genes: ((g.242275.CDS.2663 or g.242275.CDS.1830 or g.242275.CDS.1695) and g.242275.CDS.3376) or g.242275.CDS.1389

60. 3-oxoacyl-[acyl-carrier-protein] reductase (n-C12:0), EC 1.1.1.100
   3-Oxododecanoyl-[acyl-carrier protein] + H+ + NADPH <-> (R)-3-Hydroxydodecanoyl-[acyl-carrier protein] + NADP+  (cytoplasm)
   Genes: g.242275.CDS.3065 or g.242275.CDS.1312

61. 10-methyl-trans-undec-2-enoyl-ACPNAD+ oxidoreductase (A-specific), EC 1.3.1.9
   10-methyl-trans-undec-2-enoyl-ACP + H+ + NADH -> 10-methyl-undecanoyl-ACP + NAD+  (cytoplasm)
   Genes: g.242275.CDS.3319 or g.242275.CDS.3417

62. 10-methyl-undecanoyl-ACPmalonyl-[acyl-carrier-protein] C-acyltransferase (decarboxylating), EC 2.3.1.41
   10-methyl-undecanoyl-ACP + H+ + Malonyl-[acyl-carrier protein] -> 12-methyl-3-oxo-tridecanoyl-ACP + acyl carrier protein + CO2  (cytoplasm)
   Genes: (g.242275.CDS.1695 or g.242275.CDS.2663 or g.242275.CDS.1830) and g.242275.CDS.3376

63. 12-methyl-3-oxo-tridecanoyl-ACPNADP+ oxidoreductase, EC 1.1.1.100
   12-methyl-3-oxo-tridecanoyl-ACP + H+ + NADPH <-> 12-methyl-3-hydroxy-tridecanoyl-ACP + NADP+  (cytoplasm)
   Genes: g.242275.CDS.1312 or g.242275.CDS.3065

64. enoyl-[acyl-carrier-protein] reductase (NADH) (n-C12:0), EC 1.3.1.9
   H+ + NADH + trans-Dodec-2-enoyl-[acyl-carrier protein] -> Dodecanoyl-ACP (n-C12:0ACP) + NAD+  (cytoplasm)
   Genes: g.242275.CDS.3319 or g.242275.CDS.3417

65. 12-methyl-trans-tridec-2-enoyl-ACPNAD+ oxidoreductase (A-specific), EC 1.3.1.9
   12-methyl-trans-tridec-2-enoyl-ACP + H+ + NADH -> 12-methyl-tridecanoyl-ACP + NAD+  (cytoplasm)
   Genes: g.242275.CDS.3319 or g.242275.CDS.3417

66. 12-methyl-tridecanoyl-ACPmalonyl-[acyl-carrier-protein] C-acyltransferase (decarboxylating), EC 2.3.1.41
   12-methyl-tridecanoyl-ACP + H+ + Malonyl-[acyl-carrier protein] -> 14-methyl-3-oxo-pentadecanoyl-ACP + acyl carrier protein + CO2  (cytoplasm)
   Genes: g.242275.CDS.3376 and (g.242275.CDS.1695 or g.242275.CDS.2663 or g.242275.CDS.1830)

67. 14-methyl-3-oxo-pentadecanoyl-ACPNADP+ oxidoreductase, EC 1.1.1.100
   14-methyl-3-oxo-pentadecanoyl-ACP + H+ + NADPH <-> 14-methyl-3-hydroxy-pentadecanoyl-ACP + NADP+  (cytoplasm)
   Genes: g.242275.CDS.3065 or g.242275.CDS.1312

68. enoyl-[acyl-carrier-protein] reductase (NADH) (n-C14:0), EC 1.3.1.9
   H+ + NADH + trans-Tetradec-2-enoyl-[acyl-carrier protein] -> Myristoyl-ACP (n-C14:0ACP) + NAD+  (cytoplasm)
   Genes: g.242275.CDS.3417 or g.242275.CDS.3319

69. 3-oxoacyl-[acyl-carrier-protein] synthase (n-C16:0), EC 2.3.1.41
   H+ + Malonyl-[acyl-carrier protein] + Myristoyl-ACP (n-C14:0ACP) -> 3-Oxohexadecanoyl-[acyl-carrier protein] + acyl carrier protein + CO2  (cytoplasm)
   Genes: ((g.242275.CDS.2663 or g.242275.CDS.1830 or g.242275.CDS.1695) and g.242275.CDS.3376) or g.242275.CDS.1389

70. 3-oxoacyl-[acyl-carrier-protein] reductase (n-C16:0), EC 1.1.1.100
   3-Oxohexadecanoyl-[acyl-carrier protein] + H+ + NADPH <-> R-3-hydroxypalmitoyl-[acyl-carrier protein] + NADP+  (cytoplasm)
   Genes: g.242275.CDS.1312 or g.242275.CDS.3065

71. 14-methyl-trans-pentadec-2-enoyl-ACPNAD+ oxidoreductase (A-specific), EC 1.3.1.9
   14-methyl-trans-pentadec-2-enoyl-ACP + H+ + NADH -> 14-methyl-pentadecanoyl-ACP + NAD+  (cytoplasm)
   Genes: g.242275.CDS.3417 or g.242275.CDS.3319

72. enoyl-[acyl-carrier-protein] reductase (NADH) (n-C16:0), EC 1.3.1.9
   H+ + NADH + trans-Hexadec-2-enoyl-[acyl-carrier protein] -> NAD+ + Palmitoyl-ACP (n-C16:0ACP)  (cytoplasm)
   Genes: g.242275.CDS.3319 or g.242275.CDS.3417

73. 3-oxoacyl-[acyl-carrier-protein] synthase (n-C18:0), EC 2.3.1.41
   H+ + Malonyl-[acyl-carrier protein] + Palmitoyl-ACP (n-C16:0ACP) -> 3-Oxooctadecanoyl-[acyl-carrier protein] + acyl carrier protein + CO2  (cytoplasm)
   Genes: g.242275.CDS.3376 and (g.242275.CDS.1830 or g.242275.CDS.2663 or g.242275.CDS.1695)

74. 3-oxoacyl-[acyl-carrier-protein] reductase (n-C18:0), EC 1.1.1.100
   3-Oxooctadecanoyl-[acyl-carrier protein] + H+ + NADPH <-> (R)-3-Hydroxyoctadecanoyl-[acyl-carrier protein] + NADP+  (cytoplasm)
   Genes: g.242275.CDS.1312 or g.242275.CDS.3065

75. enoyl-[acyl-carrier-protein] reductase (NADH) (n-C18:0), EC 1.3.1.9
   H+ + NADH + trans-octadec-2-enoyl-[acyl-carrier protein] -> NAD+ + Octadecanoyl-ACP (n-C18:0ACP)  (cytoplasm)
   Genes: g.242275.CDS.3319 or g.242275.CDS.3417

76. enoyl-[acyl-carrier-protein] reductase (NADH) (n-C4:0), EC 1.3.1.9
   But-2-enoyl-[acyl-carrier protein] + H+ + NADH -> Butyryl-ACP (n-C4:0ACP) + NAD+  (cytoplasm)
   Genes: g.242275.CDS.3417 or g.242275.CDS.3319

77. 3-oxoacyl-[acyl-carrier-protein] synthase (n-C6:0), EC 2.3.1.41
   Butyryl-ACP (n-C4:0ACP) + H+ + Malonyl-[acyl-carrier protein] -> 3-Oxohexanoyl-[acyl-carrier protein] + acyl carrier protein + CO2  (cytoplasm)
   Genes: (g.242275.CDS.3376 and (g.242275.CDS.2663 or g.242275.CDS.1830 or g.242275.CDS.1695)) or g.242275.CDS.1389

78. 3-oxoacyl-[acyl-carrier-protein] reductase (n-C6:0), EC 1.1.1.100
   3-Oxohexanoyl-[acyl-carrier protein] + H+ + NADPH <-> (R)-3-Hydroxyhexanoyl-[acyl-carrier protein] + NADP+  (cytoplasm)
   Genes: g.242275.CDS.1312 or g.242275.CDS.3065

79. 4-methyl-trans-pent-2-enoyl-ACPNAD+ oxidoreductase (A-specific), EC 1.3.1.9
   4-methyl-trans-pent-2-enoyl-ACP + H+ + NADH -> 4-methyl-pentanoyl-ACP + NAD+  (cytoplasm)
   Genes: g.242275.CDS.3417 or g.242275.CDS.3319

80. 4-methyl-pentanoyl-ACPmalonyl-[acyl-carrier-protein] C-acyltransferase (decarboxylating), EC 2.3.1.41
   4-methyl-pentanoyl-ACP + H+ + Malonyl-[acyl-carrier protein] -> 6-methyl-3-oxo-heptanoyl-ACP + acyl carrier protein + CO2  (cytoplasm)
   Genes: g.242275.CDS.3376 and (g.242275.CDS.1695 or g.242275.CDS.1830 or g.242275.CDS.2663)

81. 6-methyl-3-oxo-heptanoyl-ACPNADP+ oxidoreductase, EC 1.1.1.100
   6-methyl-3-oxo-heptanoyl-ACP + H+ + NADPH <-> 6-methyl-3-hydroxy-heptanoyl-ACP + NADP+  (cytoplasm)
   Genes: g.242275.CDS.3065 or g.242275.CDS.1312

82. enoyl-[acyl-carrier-protein] reductase (NADH) (n-C6:0), EC 1.3.1.9
   H+ + NADH + trans-Hex-2-enoyl-[acyl-carrier protein] -> Hexanoyl-ACP (n-C6:0ACP) + NAD+  (cytoplasm)
   Genes: g.242275.CDS.3319 or g.242275.CDS.3417

83. 3-oxoacyl-[acyl-carrier-protein] synthase (n-C8:0), EC 2.3.1.41
   H+ + Hexanoyl-ACP (n-C6:0ACP) + Malonyl-[acyl-carrier protein] -> 3-Oxooctanoyl-[acyl-carrier protein] + acyl carrier protein + CO2  (cytoplasm)
   Genes: (g.242275.CDS.3376 and (g.242275.CDS.2663 or g.242275.CDS.1830 or g.242275.CDS.1695)) or g.242275.CDS.1389

84. 3-oxoacyl-[acyl-carrier-protein] reductase (n-C8:0), EC 1.1.1.100
   3-Oxooctanoyl-[acyl-carrier protein] + H+ + NADPH <-> (R)-3-Hydroxyoctanoyl-[acyl-carrier protein] + NADP+  (cytoplasm)
   Genes: g.242275.CDS.3065 or g.242275.CDS.1312

85. 6-methyl-trans-hept-2-enoyl-ACPNAD+ oxidoreductase (A-specific), EC 1.3.1.9
   6-methyl-trans-hept-2-enoyl-ACP + H+ + NADH -> 6-methyl-heptanoyl-ACP + NAD+  (cytoplasm)
   Genes: g.242275.CDS.3417 or g.242275.CDS.3319

86. 6-methyl-heptanoyl-ACPmalonyl-[acyl-carrier-protein] C-acyltransferase (decarboxylating), EC 2.3.1.41
   6-methyl-heptanoyl-ACP + H+ + Malonyl-[acyl-carrier protein] -> 8-methyl-3-oxo-nonanoyl-ACP + acyl carrier protein + CO2  (cytoplasm)
   Genes: g.242275.CDS.3376 and (g.242275.CDS.1695 or g.242275.CDS.2663 or g.242275.CDS.1830)

87. 8-methyl-3-oxo-nonanoyl-ACPNADP+ oxidoreductase, EC 1.1.1.100
   8-methyl-3-oxo-nonanoyl-ACP + H+ + NADPH <-> 8-methyl-3-hydroxy-nonanoyl-ACP + NADP+  (cytoplasm)
   Genes: g.242275.CDS.1312 or g.242275.CDS.3065

88. enoyl-[acyl-carrier-protein] reductase (NADH) (n-C8:0), EC 1.3.1.9
   H+ + NADH + trans-Oct-2-enoyl-[acyl-carrier protein] -> NAD+ + Octanoyl-ACP (n-C8:0ACP)  (cytoplasm)
   Genes: g.242275.CDS.3319 or g.242275.CDS.3417

89. 3-oxoacyl-[acyl-carrier-protein] synthase (n-C10:0), EC 2.3.1.41
   H+ + Malonyl-[acyl-carrier protein] + Octanoyl-ACP (n-C8:0ACP) -> 3-Oxodecanoyl-[acyl-carrier protein] + acyl carrier protein + CO2  (cytoplasm)
   Genes: (g.242275.CDS.3376 and (g.242275.CDS.2663 or g.242275.CDS.1830 or g.242275.CDS.1695)) or g.242275.CDS.1389

90. 3-oxoacyl-[acyl-carrier-protein] reductase (n-C10:0), EC 1.1.1.100
   3-Oxodecanoyl-[acyl-carrier protein] + H+ + NADPH <-> (R)-3-Hydroxydecanoyl-[acyl-carrier protein] + NADP+  (cytoplasm)
   Genes: g.242275.CDS.1312 or g.242275.CDS.3065

91. 8-methyl-trans-non-2-enoyl-ACPNAD+ oxidoreductase (A-specific), EC 1.3.1.9
   8-methyl-trans-non-2-enoyl-ACP + H+ + NADH -> 8-methyl-nonanoyl-ACP + NAD+  (cytoplasm)
   Genes: g.242275.CDS.3319 or g.242275.CDS.3417

92. 8-methyl-nonanoyl-ACPmalonyl-[acyl-carrier-protein] C-acyltransferase (decarboxylating), EC 2.3.1.41
   8-methyl-nonanoyl-ACP + H+ + Malonyl-[acyl-carrier protein] -> 10-methyl-3-oxo-undecanoyl-ACP + acyl carrier protein + CO2  (cytoplasm)
   Genes: g.242275.CDS.3376 and (g.242275.CDS.1695 or g.242275.CDS.2663 or g.242275.CDS.1830)

93. 10-methyl-3-oxo-undecanoyl-ACPNADP+ oxidoreductase, EC 1.1.1.100
   10-methyl-3-oxo-undecanoyl-ACP + H+ + NADPH <-> 10-methyl-3-hydroxy-undecanoyl-ACP + NADP+  (cytoplasm)
   Genes: g.242275.CDS.3065 or g.242275.CDS.1312

94. fatty-acid--CoA ligase (tetradecanoate)
   ATP + CoA + tetradecanoate (n-C14:0) <-> AMP + Diphosphate + Tetradecanoyl-CoA (n-C14:0CoA)  (cytoplasm)
   Genes: g.242275.CDS.588 or g.242275.CDS.1416 or g.242275.CDS.1576 or g.242275.CDS.2353 or g.242275.CDS.738

95. C160 Fatty Acid Activation, EC 6.2.1.3
   ATP + CoA + Hexadecanoate (n-C16:0) -> AMP + Palmitoyl-CoA (n-C16:0CoA) + Diphosphate  (cytoplasm)
   Genes: g.242275.CDS.2353 or g.242275.CDS.1576 or g.242275.CDS.738 or g.242275.CDS.588 or g.242275.CDS.1416

96. Fatty-Acid- Coenzyme A Ligase (Hexadecenoate)
   ATP + CoA + Hexadecenoate (n-C16:1) <-> AMP + Hexadecenoyl-CoA (n-C16:1CoA) + Diphosphate  (cytoplasm)
   Genes: g.242275.CDS.738 or g.242275.CDS.2353 or g.242275.CDS.1576 or g.242275.CDS.1416 or g.242275.CDS.588

97. C180 Fatty Acid Activation, EC 6.2.1.3
   ATP + CoA + octadecanoate (n-C18:0) -> AMP + Diphosphate + Stearoyl-CoA (n-C18:0CoA)  (cytoplasm)
   Genes: g.242275.CDS.738 or g.242275.CDS.1576 or g.242275.CDS.2353 or g.242275.CDS.1416 or g.242275.CDS.588

98. C181 Fatty Acid Activation, EC 6.2.1.3
   ATP + CoA + octadecenoate (n-C18:1) -> AMP + Octadecenoyl-CoA (n-C18:1CoA) + Diphosphate  (cytoplasm)
   Genes: g.242275.CDS.738 or g.242275.CDS.2353 or g.242275.CDS.1576 or g.242275.CDS.1416 or g.242275.CDS.588

99. fatty-acid--CoA ligase (ANTEISO15), EC 6.2.1.3
   ATP + CoA + Fatty acid (Anteiso-C15:0) <-> fa4coa,Anteiso-C15:0 CoA Anteisopentadecanoyl-CoA + AMP + Diphosphate  (cytoplasm)
   Genes: g.242275.CDS.588 or g.242275.CDS.1416 or g.242275.CDS.1576 or g.242275.CDS.2353 or g.242275.CDS.738

100. fatty-acid--CoA ligase (ANTEISO17), EC 6.2.1.3
   ATP + CoA + Fatty acid (Anteiso-C17:0) <-> fa12coa,Anteiso-C17:0 CoA Anteisoheptadecanoyl-CoA + AMP + Diphosphate  (cytoplasm)
   Genes: g.242275.CDS.738 or g.242275.CDS.2353 or g.242275.CDS.1576 or g.242275.CDS.1416 or g.242275.CDS.588

101. fatty-acid--CoA ligase (ISO14), EC 6.2.1.3
   ATP + CoA + Fatty acid (Iso-C14:0) <-> AMP + fa1coa,Iso-C14:0 CoA Isotetradecanoyl-CoA + Diphosphate  (cytoplasm)
   Genes: g.242275.CDS.588 or g.242275.CDS.1416 or g.242275.CDS.1576 or g.242275.CDS.2353 or g.242275.CDS.738

102. fatty-acid--CoA ligase (ISO15), EC 6.2.1.3
   ATP + CoA + Fatty acid (Iso-C15:0) <-> AMP + fa3coa,Iso-C15:0 CoA Isopentadecanoyl-CoA + Diphosphate  (cytoplasm)
   Genes: g.242275.CDS.738 or g.242275.CDS.1576 or g.242275.CDS.2353 or g.242275.CDS.1416 or g.242275.CDS.588

103. fatty-acid--CoA ligase (ISO16), EC 6.2.1.3
   ATP + CoA + Fatty acid (iso-C16:0) <-> AMP + fa6coa,Iso-C16:0 CoA Isohexadecanoyl-CoA + Diphosphate  (cytoplasm)
   Genes: g.242275.CDS.588 or g.242275.CDS.1416 or g.242275.CDS.1576 or g.242275.CDS.2353 or g.242275.CDS.738

104. fatty-acid--CoA ligase (ISO17), EC 6.2.1.3
   ATP + CoA + Fatty acid (Iso-C17:0) <-> AMP + fa11coa, Iso-C17:0 CoA Isoheptadecanoyl-CoA + Diphosphate  (cytoplasm)
   Genes: g.242275.CDS.738 or g.242275.CDS.2353 or g.242275.CDS.1576 or g.242275.CDS.1416 or g.242275.CDS.588

105. beta-ketoacyl-ACP synthase, EC 2.3.1.41
   Acetyl-ACP + H+ + Malonyl-[acyl-carrier protein] -> acyl carrier protein + Acetoacetyl-ACP + CO2  (cytoplasm)
   Genes: ((g.242275.CDS.1695 or g.242275.CDS.2663 or g.242275.CDS.1830) and g.242275.CDS.3376) or g.242275.CDS.1389

106. 3-oxoacyl-[acyl-carrier-protein] reductase (n-C4:0), EC 1.1.1.100
   Acetoacetyl-ACP + H+ + NADPH <-> (3R)-3-Hydroxyacyl-[acyl-carrier protein] + NADP+  (cytoplasm)
   Genes: g.242275.CDS.1312 or g.242275.CDS.3065

Genes: g.242275.CDS.1312, g.242275.CDS.3065, g.242275.CDS.3376, g.242275.CDS.2663, g.242275.CDS.1830, g.242275.CDS.1695, g.242275.CDS.1389, g.242275.CDS.3417, g.242275.CDS.3319, g.242275.CDS.588, g.242275.CDS.1416, g.242275.CDS.1576, g.242275.CDS.2353, g.242275.CDS.738